Organism: Homo sapiens
Evidence: text mining, prediction, high-throughput screens or automatic expansion of pathway diagrams; not curated as such by hand

Text-mined or predicted regulation:
1. Transcription factors without a cited paper, each regulates transcription of [this gene product]: CTCF, EGR1, FOXA1, HNF4A, MITF, PRDM14, SPI1, STAT1, TFAP2C [PAZAR, DoRothEA confidence D]; ZNF766 [ReMap, DoRothEA confidence D]

Target: CRHR2
Identifier: Q13324
Protein name: Corticotropin-releasing hormone receptor 2